Aminosugar metabolism in Escherichia sp 4 1 40B
Subsystem of AGORA2 Escherichia sp 4 1 40B, a genome-scale metabolic model of Escherichia sp 4 1 40B, version 2.01. It holds 13 reactions and 15 genes.

reaction | equation | compartment | EC | gene rule | PMID
N-Acetylneuraminate lyase | N-acetylneuraminate => N-acetyl-D-mannosamine + Pyruvate | cytosol | 4.1.3.3 | 457401.3.peg.2961 | -
N-Acetyl-D-Mannosamine Kinase | N-acetyl-D-mannosamine + ATP => N-acetyl-D-mannosamine 6-phosphate(2-) + ADP + H+ | cytosol | 2.7.1.60 | 457401.3.peg.2964 | -
N-acetylmannosamine 6-phosphate epimerase | N-acetyl-D-mannosamine 6-phosphate(2-) <=> N-acetyl-D-glucosamine 6-phosphate(2-) | cytosol | 5.1.3.9 | 457401.3.peg.2963 | -
N-Acetylglucosamine-6-Phosphate Deacetylase | N-acetyl-D-glucosamine 6-phosphate(2-) + H2O => Acetate + D-Glucosamine 6-phosphate | cytosol | 3.5.1.25 | 457401.3.peg.1840 or 457401.3.peg.3052 | -
Glucosamine-6-Phosphate Deaminase | D-Glucosamine 6-phosphate + H2O => D-Fructose 6-phosphate + Ammonium | cytosol | 3.5.99.6 | 457401.3.peg.1839 | -
Glutamine-Fructose-6-Phosphate Transaminase | D-Fructose 6-phosphate + L-glutamine => D-Glucosamine 6-phosphate + L-glutamate | cytosol | 2.6.1.16 | 457401.3.3957.peg | -
UDP-N-acetyl-D-glucosamine 2-epimerase (Hydrolysis) | H2O + UDP-N-acetyl-alpha-D-glucosamine(2-) <=> N-acetyl-D-mannosamine + H+ + UDP | cytosol | 3.2.1.183, 5.1.3.14, 5.1.3.7 | 457401.3.peg.4571 | -
UDP-N-Acetylglucosamine Diphosphorylase | N-Acetyl-D-glucosamine 1-phosphate + H+ + UTP => Diphosphate + UDP-N-acetyl-alpha-D-glucosamine(2-) | cytosol | 2.7.7.23 | 457401.3.3956_5_4.peg | -
UDP-N-acetylglucosamine 2-epimerase | UDP-N-acetyl-alpha-D-glucosamine(2-) <=> UDP-N-acetyl-D-mannosamine | cytosol | 5.1.3.14 | 457401.3.peg.4571 | -
UDP-N-acetyl-D-mannosamine oxidoreductase | H2O + 2 NAD+ + UDP-N-acetyl-D-mannosamine => 3 H+ + 2 NADH + UDP-N-acetyl-D-mannosaminouronate | cytosol | 1.1.1.336 | 457401.3.peg.4572 | -
UDP-N-Acetylglucosamine 4-Epimerase | UDP-N-acetyl-alpha-D-glucosamine(2-) <=> UDP-N-acetyl-D-galactosamine(2-) | cytosol | 5.1.3.7 | 457401.3.peg.1762 or 457401.3.peg.1762 or (457401.3.peg.2441 and 457401.3.peg.2443) | -
UDP-N-acetylglucosamine acyltransferase | (R)-3-Hydroxytetradecanoyl-[acyl-carrier protein] + UDP-N-acetyl-alpha-D-glucosamine(2-) <=> acyl carrier protein + UDP-3-O-(3-hydroxytetradecanoyl)-N-acetylglucosamine | cytosol | 2.3.1.129 | 457401.3.peg.3686 | -
UDP-N-acetylglucosamine 1-carboxyvinyltransferase (EC 2.5.1.7) | Phosphoenolpyruvate + UDP-N-acetyl-alpha-D-glucosamine(2-) <=> phosphate + UDP-N-acetyl-3-O-(1-carboxyvinyl)-D-glucosamine | cytosol | 2.5.1.7 | 457401.3.peg.2997 | -